Organism: Amycolatopsis endophytica. Proteins placed by automatic annotation (unreviewed entries).

Sub-pathway: dUMP from dCTP
Step 1 of 1: dCTP deaminase (dUMP-forming) (EC 3.5.4.30). Genes: dcd (HNR02_002089, A0A853B275)
  dCTP + 2 H2O = dUMP + NH4(+) + diphosphate [RHEA:19205]

Sub-pathway: dUMP from dCTP (dUTP route)
Step 2 of 2: dUTP diphosphatase (EC 3.6.1.23). Genes: dut (HNR02_003943, A0A853B6K1)
  dUTP + H2O = dUMP + diphosphate + H(+) [RHEA:10248]

Pathway: dUMP biosynthesis (pyrimidine metabolism) in Amycolatopsis endophytica.
